Organism: Halarcobacter mediterraneus. Proteins placed by automatic annotation (unreviewed entries).

Sub-pathway: 5-aminolevulinate from L-glutamyl-tRNA(Glu)
Step 1 of 2: glutamyl-tRNA reductase (EC 1.2.1.70). Genes: hemA (CP965_05035, A0A4Q1AUU4)
  (S)-4-amino-5-oxopentanoate + tRNA(Glu) + NADP(+) = L-glutamyl-tRNA(Glu) + NADPH + H(+) [RHEA:12344]
Step 2 of 2: glutamate-1-semialdehyde 2,1-aminomutase (EC 5.4.3.8). Genes: hemL (CP965_04040, A0A4Q1B0S1)
  (S)-4-amino-5-oxopentanoate = 5-aminolevulinate [RHEA:14265]

Sub-pathway: coproporphyrinogen-III from 5-aminolevulinate
Step 1 of 4: porphobilinogen synthase (EC 4.2.1.24). Genes: CP965_02475 (A0A4Q1B1U3)
  2 5-aminolevulinate = porphobilinogen + 2 H2O + H(+) [RHEA:24064]
Step 2 of 4: hydroxymethylbilane synthase (EC 2.5.1.61). Genes: hemC (CP965_07785, A0A4Q1ATE5)
  4 porphobilinogen + H2O = hydroxymethylbilane + 4 NH4(+) [RHEA:13185]
Step 4 of 4: uroporphyrinogen decarboxylase (EC 4.1.1.37). Genes: hemE (CP965_11175, A0A4Q1B1E1)
  uroporphyrinogen III + 4 H(+) = coproporphyrinogen III + 4 CO2 [RHEA:19865]

Sub-pathway: protoporphyrinogen-IX from coproporphyrinogen-III (AdoMet route)
Step 1 of 1: coproporphyrinogen dehydrogenase (EC 1.3.98.3). Genes: hemN (CP965_02505, A0A4V1M1L9)
  coproporphyrinogen III + 2 S-adenosyl-L-methionine = protoporphyrinogen IX + 2 5'-deoxyadenosine + 2 L-methionine + 2 CO2 [RHEA:15425]

Sub-pathway: protoporphyrin-IX from protoporphyrinogen-IX
Step 1 of 1. Genes: CP965_09065 (A0A4Q1B274)
  protoporphyrinogen IX + 3 A = protoporphyrin IX + 3 AH2 [RHEA:62000]

Pathway: protoporphyrin-IX biosynthesis (porphyrin-containing compound metabolism) in Halarcobacter mediterraneus.
